A KEGG organism pathway
Organism: Gossypium hirsutum (upland cotton) (Eukaryotes > Plants > Eudicots > Mallow family)
Genes are placed on KEGG's reference pathway by orthology. The organism may not use every step.

Reaction sequence 1 (genes listed for only part of it)
1) L-Methionine => S-Adenosyl-L-methionine. Orthophosphate + Diphosphate + S-Adenosyl-L-methionine <=> ATP + L-Methionine + H2O (R00177, EC 2.5.1.6). Catalysed by S-adenosylmethionine synthetase: 107897154, 107898802, 107899476, 107908751, 107910531, 107910600, 107911137, 107912289, 107922739, 107923999, 107931243, 107951536, 107954389, 121206194, 121209542.
2) S-Adenosyl-L-methionine => S-Adenosylmethioninamine. S-Adenosyl-L-methionine + H+ <=> S-Adenosylmethioninamine + CO2 (R00178, EC 4.1.1.50). Catalysed by S-adenosylmethionine decarboxylase: 107887408, 107887409, 107893852, 107897003, 107907462, 107915144, 107916742, 107920013, 107926387, 107930457, 107932119, 107936588, 121229201.
3) S-Adenosylmethioninamine => 5'-Methylthioadenosine. S-Adenosylmethioninamine + Putrescine <=> 5'-Methylthioadenosine + Spermidine (R01920, EC 2.5.1.16). Catalysed by spermidine synthase: 107886614, 107908990, 107909636, 107910988, 107926644, 107929559, 107947253, 107956533.
4) 5'-Methylthioadenosine => 5-Methylthio-D-ribose. 5'-Methylthioadenosine + H2O <=> Adenine + 5-Methylthio-D-ribose (R01401, EC 3.2.2.16). Catalysed by 5'-methylthioadenosine nucleosidase: 107908676, 107927941.
5) 5-Methylthio-D-ribose => S-Methyl-5-thio-D-ribose 1-phosphate. ATP + 5-Methylthio-D-ribose <=> ADP + S-Methyl-5-thio-D-ribose 1-phosphate (R04143, EC 2.7.1.100). Catalysed by 5-methylthioribose kinase: 107894304, 107930597, 107938279, 107938291.
6) S-Methyl-5-thio-D-ribose 1-phosphate <=> S-Methyl-5-thio-D-ribulose 1-phosphate (R04420, EC 5.3.1.23). Catalysed by methylthioribose-1-phosphate isomerase: 107893370, 107929843.
7) S-Methyl-5-thio-D-ribulose 1-phosphate => 2,3-Diketo-5-methylthiopentyl-1-phosphate. S-Methyl-5-thio-D-ribulose 1-phosphate <=> 2,3-Diketo-5-methylthiopentyl-1-phosphate + H2O (R07392, EC 4.2.1.109). Catalysed by methylthioribulose-1-phosphate dehydratase: 107951147; methylthioribulose 1-phosphate dehydratase / enolase-phosphatase E1: 107895267, 107917240, 107920116, 107952099.
8) 2,3-Diketo-5-methylthiopentyl-1-phosphate => 2-Hydroxy-3-keto-5-methylthiopentenyl-1-phosphate. Reaction R07393. No gene is listed for this step.
9) 2-Hydroxy-3-keto-5-methylthiopentenyl-1-phosphate => 1,2-Dihydroxy-5-(methylthio)pent-1-en-3-one. Reaction R07394. No gene is listed for this step.
* Alternative to steps 8-9: 2,3-Diketo-5-methylthiopentyl-1-phosphate => 1,2-Dihydroxy-5-(methylthio)pent-1-en-3-one. 2,3-Diketo-5-methylthiopentyl-1-phosphate + H2O <=> 1,2-Dihydroxy-5-(methylthio)pent-1-en-3-one + Orthophosphate (R07395, EC 3.1.3.77). Catalysed by methylthioribulose 1-phosphate dehydratase / enolase-phosphatase E1: 107895267, 107917240, 107920116, 107952099.
10) 1,2-Dihydroxy-5-(methylthio)pent-1-en-3-one => 4-Methylthio-2-oxobutanoic acid. 1,2-Dihydroxy-5-(methylthio)pent-1-en-3-one + Oxygen <=> 4-Methylthio-2-oxobutanoic acid + Formate (R07364, EC 1.13.11.54). Catalysed by 1,2-dihydroxy-3-keto-5-methylthiopentene dioxygenase: 107927794, 107928423, 107929178, 107941618.
11) 4-Methylthio-2-oxobutanoic acid => L-Methionine. 4-Methylthio-2-oxobutanoic acid + L-Glutamate <=> L-Methionine + 2-Oxoglutarate (R07396, EC 2.6.1.5). Catalysed by tyrosine aminotransferase: 107886791, 107886792, 107894135, 107895254, 107909272, 107918502, 107920617. Alternatively: L-Glutamine + 4-Methylthio-2-oxobutanoic acid <=> 2-Oxoglutaramate + L-Methionine (R12507, EC 2.6.1.117). Catalysed by L-glutamine---4-(methylsulfanyl)-2-oxobutanoate aminotransferase: 107951450, 121214625.

Reaction sequence 2 (genes listed for only part of it)
1) L-Aspartate => 4-Phospho-L-aspartate. ATP + L-Aspartate <=> ADP + 4-Phospho-L-aspartate (R00480, EC 2.7.2.4). Catalysed by aspartate kinase: 107912377, 107924660, 107934909, 107935849; bifunctional aspartokinase / homoserine dehydrogenase 1: 107909137, 107928365.
2) 4-Phospho-L-aspartate => L-Aspartate 4-semialdehyde. L-Aspartate 4-semialdehyde + Orthophosphate + NADP+ <=> 4-Phospho-L-aspartate + NADPH + H+ (R02291, EC 1.2.1.11). Catalysed by aspartate-semialdehyde dehydrogenase: 107913502, 107920710, 107938728.
3) L-Aspartate 4-semialdehyde <=> L-Homoserine. L-Homoserine + NAD+ <=> L-Aspartate 4-semialdehyde + NADH + H+ (R01773, EC 1.1.1.3). Catalysed by bifunctional aspartokinase / homoserine dehydrogenase 1: 107909137, 107928365. Alternatively: L-Homoserine + NADP+ <=> L-Aspartate 4-semialdehyde + NADPH + H+ (R01775, EC 1.1.1.3). Catalysed by bifunctional aspartokinase / homoserine dehydrogenase 1: 107909137, 107928365.
4) L-Homoserine <=> O-Succinyl-L-homoserine. Reaction R01777. No gene is listed for this step.
5) O-Succinyl-L-homoserine => L-Cystathionine. Reaction R03260. No gene is listed for this step.
6) From the product of step 3: L-Homoserine => O-Phospho-L-homoserine. ATP + L-Homoserine <=> ADP + O-Phospho-L-homoserine (R01771, EC 2.7.1.39). Catalysed by homoserine kinase: 107908983, 107940824.
7) O-Phospho-L-homoserine => L-Cystathionine. O-Phospho-L-homoserine + L-Cysteine <=> L-Cystathionine + Orthophosphate (R13363, EC 2.5.1.160). Catalysed by plant cystathionine gamma-synthase: 107940600, 107943482, 107949182, 107955507.
8) L-Cystathionine => L-Homocysteine. L-Cystathionine + H2O <=> L-Homocysteine + Ammonia + Pyruvate (R01286, EC 4.4.1.13). Catalysed by cysteine-S-conjugate beta-lyase: 107925701, 107942593.
9) L-Homocysteine => L-Methionine. 5-Methyltetrahydropteroyltri-L-glutamate + L-Homocysteine <=> Tetrahydropteroyltri-L-glutamate + L-Methionine (R04405, EC 2.1.1.14). Catalysed by 5-methyltetrahydropteroyltriglutamate--homocysteine methyltransferase: 107893151, 107893772, 107903852, 107936305, 107937302, 107940419, 107953125, 107962933, 121210143, 121223481, 121232212.

Reaction sequence 3
1) L-Methionine => S-Adenosyl-L-methionine. Reaction R00177 (107897154, 107898802, 107899476, 107908751, 107910531, 107910600, 107911137, 107912289, 107922739, 107923999, 107931243, 107951536, 107954389, 121206194, 121209542), as in step 1 of reaction sequence 1.
2) S-Adenosyl-L-methionine => 1-Aminocyclopropane-1-carboxylate. S-Adenosyl-L-methionine <=> 1-Aminocyclopropane-1-carboxylate + 5'-Methylthioadenosine (R00179, EC 4.4.1.14). Catalysed by 1-aminocyclopropane-1-carboxylate synthase: 107897109, 107899213, 107902833, 107903140, 107905210, 107915933, 107917665, 107932215, 107935250, 107950911, 121217890, 121222422, 121223065, 121223641, 121229227, 121231937; 1-aminocyclopropane-1-carboxylate synthase 1/2/6: 107904481, 107911503, 107923295, 107923331, 107938597, 107945955, 107947061, 107947488, 107949019, 107949506, 107952122, 121220091.
3) 1-Aminocyclopropane-1-carboxylate => Ethylene. 1-Aminocyclopropane-1-carboxylate + Ascorbate + Oxygen <=> Ethylene + Cyanide ion + Dehydroascorbate + CO2 + 2 H2O (R07214, EC 1.14.17.4). Catalysed by aminocyclopropanecarboxylate oxidase: 107903979, 107905674, 107905899, 107908352, 107910369, 107912629, 107915412, 107923209, 107932273, 107945007, 107950208, 107951489, 107952114, 107952577, 107954048, 107955055, 107956389, 107957214, 107962059, 121202830, 121231941, 121232137.

Reaction sequence 4
1) L-Serine <=> O-Acetyl-L-serine. L-Serine + Acetyl-CoA <=> O-Acetyl-L-serine + CoA (R00586, EC 2.3.1.30). Catalysed by serine O-acetyltransferase: 107894457, 107898601, 107917840, 107918549, 107922331, 107932018, 107937839, 107943733.
2) O-Acetyl-L-serine + Hydrogen sulfide => L-Cysteine. O-Acetyl-L-serine + Hydrogen sulfide <=> L-Cysteine + Acetate (R00897, EC 2.5.1.47). Catalysed by cysteine synthase: 107893216, 107893217, 107893759, 107894720, 107899147, 107919896, 107919897, 107922294, 107928527, 107928580, 107931162, 121221006, 121221029; L-3-cyanoalanine synthase/ cysteine synthase: 107911578, 107911579, 107924412.

Reaction sequence 5 (genes listed for only part of it)
1) L-Methionine => S-Adenosyl-L-methionine. Reaction R00177 (107897154, 107898802, 107899476, 107908751, 107910531, 107910600, 107911137, 107912289, 107922739, 107923999, 107931243, 107951536, 107954389, 121206194, 121209542), as in step 1 of reaction sequence 1.
2) S-Adenosyl-L-methionine => S-Adenosyl-L-homocysteine. S-Adenosyl-L-methionine + DNA cytosine <=> S-Adenosyl-L-homocysteine + 5-Methylcytosine in DNA (R04858, EC 2.1.1.37). Catalysed by DNA (cytosine-5)-methyltransferase 1: 107900654, 107921173, 107929437, 107934345, 107938019, 107953609, 107959775; DNA (cytosine-5)-methyltransferase 3: 107904911, 107957505.
3) S-Adenosyl-L-homocysteine => L-Homocysteine. S-Adenosyl-L-homocysteine + H2O <=> Adenosine + L-Homocysteine (R00192, EC 3.13.2.1). Catalysed by adenosylhomocysteinase: 107886155, 107890502, 107896986, 107914787, 107934440, 107939121, 107949716, 121220998.
4) L-Serine + L-Homocysteine => L-Cystathionine. Reaction R01290. No gene is listed for this step.

Further reactions
* L-Methionine => Methanethiol. L-Methionine + H2O <=> Methanethiol + Ammonia + 2-Oxobutanoate (R00654, EC 4.4.1.11). Catalysed by methionine-gamma-lyase: 107890721, 107930180, 107947156, 121211163.
* L-Methionine => 4-Methylthio-2-oxobutanoic acid. L-Methionine + Indolepyruvate <=> 4-Methylthio-2-oxobutanoic acid + L-Tryptophan (R12055, EC 2.6.1.-). Catalysed by aromatic aminotransferase: 107906496, 107940966.
* S-Adenosyl-L-methionine => Nicotianamine + 5'-Methylthioadenosine. 3 S-Adenosyl-L-methionine <=> 3 5'-Methylthioadenosine + Nicotianamine (R00075, EC 2.5.1.43). Catalysed by nicotianamine synthase: 107888338, 107893879, 107894796, 107919611, 107926213, 107927171, 107933758, 121209352, 121217412, 121229198.
* 1,2-Dihydroxy-5-(methylthio)pent-1-en-3-one => 3-(Methylthio)propanoate. 1,2-Dihydroxy-5-(methylthio)pent-1-en-3-one + Oxygen <=> 3-(Methylthio)propanoate + Formate + CO (R07363, EC 1.13.11.53). Catalysed by 1,2-dihydroxy-3-keto-5-methylthiopentene dioxygenase: 107927794, 107928423, 107929178, 107941618.
* L-Homocysteine => L-Methionine. S-Methyl-L-methionine + L-Homocysteine <=> 2 L-Methionine (R11063, EC 2.1.1.10). Catalysed by homocysteine S-methyltransferase: 107887709, 107909578, 107914791, 107927633, 107951360.
* 2-Oxobutanoate <=> (S)-2-Aminobutanoate. (S)-2-Aminobutanoate + 2-Oxoglutarate <=> 2-Oxobutanoate + L-Glutamate (R10991, EC 2.6.1.42). Catalysed by branched-chain amino acid aminotransferase: 107898986, 107905173, 107905209, 107913347, 107921278, 107922272, 107925432, 107930548, 107938308, 107951135, 107957884, 121217891.
* (S)-2-Aminobutanoate => gamma-L-Glutamyl-L-2-aminobutyrate. ATP + L-Glutamate + (S)-2-Aminobutanoate <=> ADP + Orthophosphate + gamma-L-Glutamyl-L-2-aminobutyrate (R10993, EC 6.3.2.2). Catalysed by glutamate---cysteine ligase: 107890686, 107896479.
* gamma-L-Glutamyl-L-2-aminobutyrate => Ophthalmate. ATP + gamma-L-Glutamyl-L-2-aminobutyrate + Glycine <=> ADP + Orthophosphate + Ophthalmate (R10994, EC 6.3.2.3). Catalysed by glutathione synthase: 107913581, 107935203.
* 2-Oxobutanoate <=> (S)-2-Aminobutanoate. L-Alanine + 2-Oxobutanoate <=> Pyruvate + (S)-2-Aminobutanoate (R10992, EC 2.6.1.44). Catalysed by alanine-glyoxylate transaminase / (R)-3-amino-2-methylpropionate-pyruvate transaminase: 107896807, 107903538, 107914378, 107914562, 107928548, 107935989, 121206319, 121208248.
* L-Cysteine <=> Pyruvate. L-Cysteine + H2O <=> Hydrogen sulfide + Pyruvate + Ammonia (R00782, EC 4.4.1.13, 4.4.1.28). Catalysed by cysteine-S-conjugate beta-lyase: 107925701, 107942593; L-cysteine desulfhydrase: 107912242, 107916839, 107923624, 107927291, 107955413, 121220212.
* 3-Sulfino-L-alanine => 3-Sulfinylpyruvate. 3-Sulfino-L-alanine + 2-Oxoglutarate <=> 3-Sulfinylpyruvate + L-Glutamate (R02619, EC 2.6.1.1). Catalysed by aspartate aminotransferase, chloroplastic: 107901617, 107906851, 107962919; aspartate aminotransferase, cytoplasmic: 107900511, 107900512, 107901245, 107953834, 107953835, 121218468; aspartate aminotransferase, mitochondrial: 107888512, 107896758, 107915381, 107931350.
* Mercaptopyruvate => 3-Mercaptolactate. 3-Mercaptolactate + NAD+ <=> Mercaptopyruvate + NADH + H+ (R03104, EC 1.1.1.27). Catalysed by L-lactate dehydrogenase: 107940833, 107942082, 107946940, 121203531, 121215609, 121223571.
* Mercaptopyruvate => Pyruvate. Mercaptopyruvate + Thioredoxin <=> Hydrogen sulfide + Pyruvate + Thioredoxin disulfide (R03105, EC 2.8.1.2). Catalysed by thiosulfate/3-mercaptopyruvate sulfurtransferase: 107895128, 107920340.
* L-Cysteine <=> Mercaptopyruvate. L-Cysteine + 2-Oxoglutarate <=> Mercaptopyruvate + Glutamate (R00896, EC 2.6.1.1). Catalysed by aspartate aminotransferase, chloroplastic: 107901617, 107906851, 107962919; aspartate aminotransferase, cytoplasmic: 107900511, 107900512, 107901245, 107953834, 107953835, 121218468; aspartate aminotransferase, mitochondrial: 107888512, 107896758, 107915381, 107931350.
* L-Cysteate <=> 3-Sulfopyruvate. L-Cysteate + 2-Oxoglutarate <=> 3-Sulfopyruvate + L-Glutamate (R02433, EC 2.6.1.1). Catalysed by aspartate aminotransferase, chloroplastic: 107901617, 107906851, 107962919; aspartate aminotransferase, cytoplasmic: 107900511, 107900512, 107901245, 107953834, 107953835, 121218468; aspartate aminotransferase, mitochondrial: 107888512, 107896758, 107915381, 107931350.
* D-Cysteine => Pyruvate. D-Cysteine + H2O <=> Hydrogen sulfide + Ammonia + Pyruvate (R01874, EC 4.4.1.15). Catalysed by D-cysteine desulfhydrase: 107904698, 107923938, 107928660, 107946252, 107963750.
* L-Cystine => Thiocysteine. L-Cystine + H2O <=> Pyruvate + Ammonia + Thiocysteine (R02408, EC 4.4.1.13). Catalysed by cysteine-S-conjugate beta-lyase: 107925701, 107942593.
* O-Phospho-L-serine <=> 3-Phosphonooxypyruvate. O-Phospho-L-serine + 2-Oxoglutarate <=> 3-Phosphonooxypyruvate + L-Glutamate (R04173, EC 2.6.1.52). Catalysed by phosphoserine aminotransferase: 107955090, 107955620.
* 3-Phosphonooxypyruvate <=> 3-Phospho-D-glycerate. 3-Phospho-D-glycerate + NAD+ <=> 3-Phosphonooxypyruvate + NADH + H+ (R01513, EC 1.1.1.95). Catalysed by D-3-phosphoglycerate dehydrogenase / 2-oxoglutarate reductase: 107894299, 107930587, 107938153, 107943858, 107945142, 107953378, 121218179, 121228261.
* O-Phospho-L-serine => L-Cysteine. O-Phospho-L-serine + Hydrogen sulfide <=> L-Cysteine + Orthophosphate (R07274, EC 2.5.1.47). Catalysed by cysteine synthase: 107893216, 107893217, 107893759, 107894720, 107899147, 107919896, 107919897, 107922294, 107928527, 107928580, 107931162, 121221006, 121221029.
* O-Acetyl-L-serine => S-Sulfo-L-cysteine. O-Acetyl-L-serine + Thiosulfate <=> S-Sulfo-L-cysteine + Acetate (R03132, EC 2.5.1.144). Catalysed by S-sulfo-L-cysteine synthase (O-acetyl-L-serine-dependent): 107893859, 107920708.
* (2R)-3-Sulfolactate <=> 3-Sulfopyruvate. (2R)-3-Sulfolactate + NAD+ <=> 3-Sulfopyruvate + NADH + H+ (R07136, EC 1.1.1.37). Catalysed by malate dehydrogenase: 107890568, 107897068, 107936241, 107938660, 107940531, 107947482, 121220994; malate dehydrogenase: 107886143, 107903665, 107912129, 107917747, 107917950, 107922020, 107925450, 107926717, 107935268, 107948725, 107949820, 107950511, 107953505, 121202959.

Compounds on the reference map, across all species
S-Adenosyl-L-methionine; S-Adenosyl-L-homocysteine; Pyruvate; L-Alanine; L-Aspartate; Glutathione; Sulfate; L-Serine; L-Methionine; Sulfite; L-Cysteine; 2-Oxobutanoate; L-Homocysteine; 5'-Methylthioadenosine; 3-Phospho-D-glycerate; L-Homoserine; Hydrogen sulfide; Methanethiol; L-Aspartate 4-semialdehyde; L-Cystine; L-Cysteate; 3-Sulfino-L-alanine; D-Cysteine; Mercaptopyruvate; O-Acetyl-L-serine; O-Phospho-L-serine; O-Acetyl-L-homoserine; O-Phospho-L-homoserine; O-Succinyl-L-homoserine; S-Adenosylmethioninamine; 4-Methylthio-2-oxobutanoic acid; 1-Aminocyclopropane-1-carboxylate; L-Homocystine; Thiocysteine; Dehydroalanine; L-Cystathionine; (S)-2-Aminobutanoate; L-Methionine S-oxide; 4-Phospho-L-aspartate; 5-Methylthio-D-ribose; N-Formylmethionine; 3-Phosphonooxypyruvate; S-Inosyl-L-homocysteine; S-Ribosyl-L-homocysteine; S-Methyl-5-thio-D-ribose 1-phosphate; S-Methyl-5-thio-D-ribulose 1-phosphate; Nicotianamine; Aminoacyl-L-methionine; S-Glutathionyl-L-cysteine; 3-Sulfinylpyruvate; 3-Sulfopyruvate; 3-Mercaptolactate; S-Sulfo-L-cysteine; Ethylene; 3-(Methylthio)propanoate; Sulfur dioxide; 1-Deoxy-D-xylulose 5-phosphate; HSO3-; (S)-3-Sulfolactate; (2R)-3-Sulfolactate; 1,2-Dihydroxy-5-(methylthio)pent-1-en-3-one; 2,3-Diketo-5-methylthiopentyl-1-phosphate; 2-Hydroxy-3-keto-5-methylthiopentenyl-1-phosphate; N-Acyl-L-homoserine lactone; 5'-S-Methyl-5'-thioinosine; gamma-L-Glutamyl-L-2-aminobutyrate; Ophthalmate; S-Methyl-1-thio-D-xylulose 5-phosphate

This pathway is Cysteine and methionine metabolism - Gossypium hirsutum (upland cotton).
KEGG pathway ghi00270
Class: Metabolism > Amino acid metabolism

Cysteine and methionine are sulfur-containing amino acids. Cysteine is synthesized from serine through different pathways in different organism groups. In bacteria and plants, cysteine is converted from serine (via acetylserine) by transfer of hydrogen sulfide. In animals, methionine-derived homocysteine is used as sulfur source and its condensation product with serine (cystathionine) is converted to cysteine. Cysteine is metabolized to pyruvate in multiple routes. Methionine is an essential amino acid, which animals cannot synthesize. In bacteria and plants, methionine is synthesized from aspartate. S-Adenosylmethionine (SAM), synthesized from methionine and ATP, is a methyl group donor in many important transfer reactions including DNA methylation for regulation of gene expression. SAM may also be used to regenerate methionine in the methionine salvage pathway.

Modules complete in this genome
* Cysteine biosynthesis, serine => cysteine (M00021)
* Ethylene biosynthesis, methionine => ethylene (M00368)
* Methionine salvage pathway (M00034)
* Methionine biosynthesis, aspartate => homoserine => methionine (M00017)

Related pathways
* Glycolysis / Gluconeogenesis; Alanine, aspartate and glutamate metabolism; Glycine, serine and threonine metabolism; Valine, leucine and isoleucine biosynthesis; Taurine and hypotaurine metabolism; Glutathione metabolism; Pyruvate metabolism; Propanoate metabolism; Pantothenate and CoA biosynthesis; Terpenoid backbone biosynthesis; Sulfur metabolism
